Tricarboxylic acid cycle in Paracoccus liaowanqingii

Class: Carbohydrate metabolism. Proteins placed by automatic annotation (unreviewed entries).

Sub-pathway: isocitrate from oxaloacetate
Step 1 of 2: citrate synthase (unknown stereospecificity) (EC 2.3.3.16); citrate (Si)-synthase (EC 2.3.3.1). Genes: E4L95_16925 (A0A4P7HQA2)
  oxaloacetate + acetyl-CoA + H2O = citrate + CoA + H(+) [RHEA:16845]
Step 2 of 2: aconitate hydratase (EC 4.2.1.3); 2-methylisocitrate dehydratase (EC 4.2.1.99). Genes: acnA (E4L95_12610, A0A4Z1CBG5)
  citrate = D-threo-isocitrate [RHEA:10336]
  (2S,3R)-3-hydroxybutane-1,2,3-tricarboxylate = 2-methyl-cis-aconitate + H2O [RHEA:17941]

Sub-pathway: succinate from succinyl-CoA (ligase route)
Step 1 of 1: succinate--CoA ligase (ADP-forming) (EC 6.2.1.5); succinate--CoA ligase (GDP-forming) (EC 6.2.1.4). Genes: sucD (E4L95_05220, A0A4V1BJF7)
  succinate + ATP + CoA = succinyl-CoA + ADP + phosphate [RHEA:17661]
  GTP + succinate + CoA = succinyl-CoA + GDP + phosphate [RHEA:22120]
Step 1 of 1: succinate--CoA ligase (ADP-forming) (EC 6.2.1.5); succinate--CoA ligase (GDP-forming) (EC 6.2.1.4); malate--CoA ligase (EC 6.2.1.9). Genes: sucC (E4L95_05215, A0A4P7HM61)
  succinate + ATP + CoA = succinyl-CoA + ADP + phosphate [RHEA:17661]
  GTP + succinate + CoA = succinyl-CoA + GDP + phosphate [RHEA:22120]
  (S)-malate + ATP + CoA = (S)-malyl-CoA + ADP + phosphate [RHEA:26193]

Sub-pathway: fumarate from succinate (eukaryal route)
Step 1 of 1: succinate dehydrogenase (EC 1.3.5.1). Genes: E4L95_05150 (A0A4P7HNF0), E4L95_05170 (A0A4Z1CQG0)
  a quinone + succinate = fumarate + a quinol [RHEA:40523]

Sub-pathway: (S)-malate from fumarate
Step 1 of 1: fumarate hydratase (EC 4.2.1.2). Genes: fumC (E4L95_10790, A0A4Z1BZS8)
  (S)-malate = fumarate + H2O [RHEA:12460]
